Organism: Pararhizobium mangrovi. Proteins placed by automatic annotation (unreviewed entries).

Sub-pathway: IMP from hypoxanthine
Step 1 of 1: hypoxanthine phosphoribosyltransferase (EC 2.4.2.8). Genes: hpt (FJU11_12135, A0A506U2M8)
  IMP + diphosphate = hypoxanthine + 5-phospho-alpha-D-ribose 1-diphosphate [RHEA:17973]
  GMP + diphosphate = guanine + 5-phospho-alpha-D-ribose 1-diphosphate [RHEA:25424]

Pathway: IMP biosynthesis via salvage pathway (purine metabolism) in Pararhizobium mangrovi.
